Pyridoxine 5'-phosphate biosynthesis in Streptomyces capillispiralis

Class: Cofactor biosynthesis. Proteins placed by automatic annotation (unreviewed entries).

Sub-pathway: pyridoxine 5'-phosphate from D-erythrose 4-phosphate
Step 3 of 5: phosphoserine transaminase (EC 2.6.1.52). Genes: serC (FHX78_113809, A0A561TI76)
  4-(phosphooxy)-L-threonine + 2-oxoglutarate = (R)-3-hydroxy-2-oxo-4-phosphooxybutanoate + L-glutamate [RHEA:16573]
  O-phospho-L-serine + 2-oxoglutarate = 3-phosphooxypyruvate + L-glutamate [RHEA:14329]
